A KEGG organism pathway
Organism: Sulfitobacter alexandrii (Prokaryotes > Bacteria > Alphaproteobacteria > Sulfitobacter)
Genes are placed on KEGG's reference pathway by orthology. The organism may not use every step.

Reactions
* 3-[(3aS,4S,5R,7aS)-5-Hydroxy-7a-methyl-1-oxooctahydro-1H-inden-4-yl]-3-oxopropanoyl-CoA => Acetyl-CoA + (3aS,4S,5R,7aS)-5-Hydroxy-7a-methyl-1-oxooctahydro-1H-indene-4-carboxyl-CoA. 3-[(3aS,4S,5R,7aS)-5-Hydroxy-7a-methyl-1-oxooctahydro-1H-inden-4-yl]-3-oxopropanoyl-CoA + CoA <=> (3aS,4S,5R,7aS)-5-Hydroxy-7a-methyl-1-oxooctahydro-1H-indene-4-carboxyl-CoA + Acetyl-CoA (R13479, EC 2.3.1.16). Catalysed by acetyl-CoA acyltransferase: BOO69_03155.
* 9-Carboxy-6-methyl-3,7-dioxononanoyl-CoA => Acetyl-CoA + 7-Carboxy-4-methyl-5-oxoheptanoyl-CoA. 9-Carboxy-6-methyl-3,7-dioxononanoyl-CoA + CoA <=> 7-Carboxy-4-methyl-5-oxoheptanoyl-CoA + Acetyl-CoA (R13483, EC 2.3.1.16). Catalysed by acetyl-CoA acyltransferase: BOO69_03155.
* (25R)-3-Oxocholest-4-en-26-oyl-CoA <=> (25S)-3-Oxocholest-4-en-26-oyl-CoA (R13462, EC 5.1.99.4). Catalysed by alpha-methylacyl-CoA racemase: BOO69_00155, BOO69_20150, BOO69_21210.
* 3,24-Dioxocholest-4-en-26-oyl-CoA => Propanoyl-CoA + 3-Oxochol-4-en-24-oyl-CoA. 3,24-Dioxocholest-4-en-26-oyl-CoA + CoA <=> 3-Oxochol-4-en-24-oyl-CoA + Propanoyl-CoA (R13467, EC 2.3.1.16). Catalysed by acetyl-CoA acyltransferase: BOO69_03155.
* 3,22-Dioxochol-4-en-24-oyl-CoA => Acetyl-CoA + 3-Oxopregnene-20-carboxyl-CoA. 3,22-Dioxochol-4-en-24-oyl-CoA + CoA <=> 3-Oxopregnene-20-carboxyl-CoA + Acetyl-CoA (R13471, EC 2.3.1.16). Catalysed by acetyl-CoA acyltransferase: BOO69_03155.

Name of this pathway: Steroid degradation - Sulfitobacter alexandrii
KEGG pathway suam00984
Class: Metabolism > Xenobiotics biodegradation and metabolism
